# Chloroalkane and chloroalkene degradation - Leptospira santarosai
KEGG pathway lst00625
Organism: Leptospira santarosai (Prokaryotes > Bacteria > Spirochaetota > Leptospira)
Projected from a reference pathway through KEGG orthologs, so not all of it need apply to this organism.
Class: Metabolism > Xenobiotics biodegradation and metabolism

Reactions
Chloroacetaldehyde => Chloroacetic acid. Chloroacetaldehyde + NAD+ + H2O <=> Chloroacetic acid + NADH + H+ (R05286, EC 1.2.1.3). Catalysed by aldehyde dehydrogenase (NAD+): LSS_00165.
Chloroacetic acid => Glycolate. Chloroacetic acid + H2O <=> Glycolate + Hydrochloric acid (R05287, EC 3.8.1.2). Catalysed by 2-haloacid dehalogenase: LSS_14501, LSS_14587.
trans-3-Chloroallyl aldehyde => trans-3-Chloroacrylic acid. trans-3-Chloroallyl aldehyde + H2O <=> trans-3-Chloroacrylic acid + 2 H+ (R05237, EC 1.2.1.3). Catalysed by aldehyde dehydrogenase (NAD+): LSS_00165.
cis-3-Chloroallyl aldehyde => cis-3-Chloroacrylic acid. cis-3-Chloroallyl aldehyde + H2O <=> cis-3-Chloroacrylic acid + 2 H+ (R05238, EC 1.2.1.3). Catalysed by aldehyde dehydrogenase (NAD+): LSS_00165.
